Amino Acid Metabolism in Rufibacter tibetensis 1351
Subsystem of EMBL GEMs Rufibacter tibetensis 1351, a genome-scale metabolic model of Rufibacter tibetensis 1351. It holds 5 reactions and 3 genes.
The model file names no subsystems; reactions are grouped by the subsystem or pathway that their identifiers have in BiGG, VMH, KEGG or MetaCyc, so a group may be only a fragment of its pathway.

reaction | equation | compartment | EC | gene rule | PMID
L-alanine dehydrogenase | L-Alanine + H2O + NAD+ -> H+ + NADH + Ammonium + Pyruvate | cytosol | 1.4.1.1 | WP_062545509.1 | -
Phenylacetate-CoA ligase (indoleacetate) | ATP + CoA + Indole 3 acetate -> AMP + Diphosphate + S-2-(indol-3-yl)acetyl-CoA | cytosol | - | - | -
PUTA3 | L-Glutamate 5-semialdehyde + H2O + NAD+ -> L-Glutamate + 2 H+ + NADH | cytosol | 1.2.1.88 | WP_062542375.1 | -
Ornithine transacetylase | N2-Acetyl-L-ornithine + L-Glutamate <-> N-Acetyl-L-glutamate + Ornithine | cytosol | 2.3.1.35 | WP_062545937.1 | -
Phosphoserine:homoserine phosphotransferase | L-Homoserine + O-Phospho-L-serine -> O-Phospho-L-homoserine + L-Serine | cytosol | - | - | -

Genes: WP_062545509.1, WP_062545937.1, WP_062542375.1